Two-component system - Candidatus Nanosynbacter featherlites
KEGG pathway nft02020
Organism: Candidatus Nanosynbacter featherlites (Prokaryotes > Bacteria > Bacteria incertae sedis > Nanosynbacter)
Derived from the reference map by orthology, which does not show that the pathway is active here.
Only part of this genome's gene assignments is listed here.
Class: Environmental Information Processing > Signal transduction

Genes
* dnaA (FBF37_00005): chromosomal replication initiator protein [K02313]
* FBF37_01285: D-alanyl-D-alanine carboxypeptidase family protein [K07260; EC 3.4.17.14]
